UMP biosynthesis via de novo pathway in Friedmanniella luteola

Class: Pyrimidine metabolism. Proteins placed by automatic annotation (unreviewed entries).

Sub-pathway: (S)-dihydroorotate from bicarbonate
Step 1 of 3: carbamoyl-phosphate synthase (glutamine-hydrolyzing) (EC 6.3.5.5); glutaminase (EC 3.5.1.2). Genes: carA (SAMN04488543_2210, A0A1H1UBR5)
  hydrogencarbonate + L-glutamine + 2 ATP + H2O = carbamoyl phosphate + L-glutamate + 2 ADP + phosphate + 2 H(+) [RHEA:18633]
  L-glutamine + H2O = L-glutamate + NH4(+) [RHEA:15889]
Step 1 of 3: carbamoyl-phosphate synthase (glutamine-hydrolyzing) (EC 6.3.5.5); carbamoyl-phosphate synthase (ammonia) (EC 6.3.4.16). Genes: carB (SAMN04488543_2209, A0A1H1UAL7)
  hydrogencarbonate + L-glutamine + 2 ATP + H2O = carbamoyl phosphate + L-glutamate + 2 ADP + phosphate + 2 H(+) [RHEA:18633]
  hydrogencarbonate + NH4(+) + 2 ATP = carbamoyl phosphate + 2 ADP + phosphate + 2 H(+) [RHEA:18029]
Step 2 of 3: aspartate carbamoyltransferase (EC 2.1.3.2). Genes: pyrB (SAMN04488543_3164, A0A1H1Y198)
  carbamoyl phosphate + L-aspartate = N-carbamoyl-L-aspartate + phosphate + H(+) [RHEA:20013]
Step 3 of 3: dihydroorotase (EC 3.5.2.3). Genes: pyrC (SAMN04488543_3165, A0A1H1Y1G4)
  (S)-dihydroorotate + H2O = N-carbamoyl-L-aspartate + H(+) [RHEA:24296]

Sub-pathway: orotate from (S)-dihydroorotate (quinone route)
Step 1 of 1: dihydroorotate dehydrogenase (quinone) (EC 1.3.5.2). Genes: pyrD (SAMN04488543_2208, A0A1H1UA00)
  (S)-dihydroorotate + a quinone = orotate + a quinol [RHEA:30187]

Sub-pathway: UMP from orotate
Step 1 of 2: orotate phosphoribosyltransferase (EC 2.4.2.10). Genes: pyrE (SAMN04488543_4002, A0A1H1ZTS8)
  orotidine 5'-phosphate + diphosphate = orotate + 5-phospho-alpha-D-ribose 1-diphosphate [RHEA:10380]
Step 2 of 2: orotidine-5'-phosphate decarboxylase (EC 4.1.1.23). Genes: SAMN04488543_2207 (A0A1H1U9Y9)
  orotidine 5'-phosphate + H(+) = UMP + CO2 [RHEA:11596]
